UDP-N-acetyl-alpha-D-glucosamine biosynthesis in Drosophila erecta

Class: Nucleotide-sugar biosynthesis. Proteins placed by automatic annotation (unreviewed entries).

Sub-pathway: N-acetyl-alpha-D-glucosamine 1-phosphate from alpha-D-glucosamine 6-phosphate (route I)
Step 1 of 2: glucosamine-phosphate N-acetyltransferase (EC 2.3.1.4). Genes: Dere\GG11689 (Dere_GG11689, B3P5E0)
  D-glucosamine 6-phosphate + acetyl-CoA = N-acetyl-D-glucosamine 6-phosphate + CoA + H(+) [RHEA:10292]
Step 2 of 2: phosphoacetylglucosamine mutase (EC 5.4.2.3). Genes: Dere\GG13815 (Dere_GG13815, B3NHC2)
  N-acetyl-alpha-D-glucosamine 1-phosphate = N-acetyl-D-glucosamine 6-phosphate [RHEA:23804]

Sub-pathway: alpha-D-glucosamine 6-phosphate from D-fructose 6-phosphate
Step 1 of 1: glutamine--fructose-6-phosphate transaminase (isomerizing) (EC 2.6.1.16). Genes: Dere\GG12143 (Dere_GG12143, B3P258), Dere\GG12070 (Dere_GG12070, B3P5T5)
  D-fructose 6-phosphate + L-glutamine = D-glucosamine 6-phosphate + L-glutamate [RHEA:13237]
